Lipoprotein biosynthesis (diacylglyceryl transfer) in Comamonas thiooxydans

Class: Protein modification. Proteins placed by automatic annotation (unreviewed entries).

Member: phosphatidylglycerol--prolipoprotein diacylglyceryl transferase (EC 2.5.1.145). Genes: lgt (P608_07370, A0A0E3C3J6)
  L-cysteinyl-[prolipoprotein] + a 1,2-diacyl-sn-glycero-3-phospho-(1'-sn-glycerol) = an S-1,2-diacyl-sn-glyceryl-L-cysteinyl-[prolipoprotein] + sn-glycerol 1-phosphate + H(+) [RHEA:56712]
